# O-Antigen repeat unit biosynthesis - Streptomyces inhibens
KEGG pathway sine00542
Organism: Streptomyces inhibens (Prokaryotes > Bacteria > Actinomycetota > Streptomyces)
Projected from a reference pathway through KEGG orthologs, so not all of it need apply to this organism.
Class: Metabolism > Glycan biosynthesis and metabolism

O-antigen is a repetitive glycan polymer synthesized as the most variable part in the lipopolysaccharide (LPS) biosynthesis (map00541). Structural diversity of O-antigen repeat units results from genetic diversity as summarized here for completely sequenced Escherichia coli genomes, many of which are for pathogenic strains.

## Genes
  KI385_30460: undecaprenyl/decaprenyl-phosphate alpha-N-acetylglucosaminyl 1-phosphate transferase [K02851; EC 2.7.8.33, 2.7.8.35]
